Fructose and mannose metabolism - Leisingera caerulea
KEGG pathway lcae00051
Organism: Leisingera caerulea (Prokaryotes > Bacteria > Alphaproteobacteria > Leisingera)
Genes are placed on KEGG's reference pathway by orthology. The organism may not use every step.
Class: Metabolism > Carbohydrate metabolism

[GDP-Man biosynthesis, Fru-6P => GDP-Man (module M01000, complete in this genome)]
Step 1: D-Fructose 6-phosphate <=> D-Mannose 6-phosphate. D-Mannose 6-phosphate <=> D-Fructose 6-phosphate (R00772, EC 5.3.1.8). Catalysed by mannose-1-phosphate guanylyltransferase / mannose-6-phosphate isomerase: K3721_21665, K3721_00080.
Step 2: D-Mannose 6-phosphate <=> D-Mannose 1-phosphate (R01818, EC 5.4.2.8). Catalysed by phosphomannomutase / phosphoglucomutase: K3721_04955.
Step 3: D-Mannose 1-phosphate => GDP-mannose. GTP + D-Mannose 1-phosphate <=> Diphosphate + GDP-mannose (R00885, EC 2.7.7.13). Catalysed by mannose-1-phosphate guanylyltransferase / mannose-6-phosphate isomerase: K3721_21665, K3721_00080.

[Further reactions]
- D-Fructose => D-Fructose 6-phosphate. ATP + D-Fructose <=> ADP + D-Fructose 6-phosphate (R00760, EC 2.7.1.4). Catalysed by fructokinase: K3721_02085.
- D-Fructose 6-phosphate => D-Fructose 1,6-bisphosphate. ATP + D-Fructose 6-phosphate <=> ADP + D-Fructose 1,6-bisphosphate (R00756, EC 2.7.1.11). Catalysed by 6-phosphofructokinase 2: K3721_21950.
- D-Fructose 1,6-bisphosphate => D-Fructose 6-phosphate. D-Fructose 1,6-bisphosphate + H2O <=> D-Fructose 6-phosphate + Orthophosphate (R00762, EC 3.1.3.11). Catalysed by fructose-1,6-bisphosphatase II / sedoheptulose-1,7-bisphosphatase: glpX (K3721_12270).
- D-Fructose 1,6-bisphosphate <=> D-Glyceraldehyde 3-phosphate. D-Fructose 1,6-bisphosphate <=> Glycerone phosphate + D-Glyceraldehyde 3-phosphate (R01068, EC 4.1.2.13). Catalysed by fructose-bisphosphate aldolase, class I: K3721_05215.
- D-Glyceraldehyde 3-phosphate <=> Glycerone phosphate (R01015, EC 5.3.1.1). Catalysed by triosephosphate isomerase (TIM): tpiA (K3721_10660).
- D-Fructose 1-phosphate <=> Glycerone phosphate + D-Glyceraldehyde (R02568, EC 4.1.2.13). Catalysed by fructose-bisphosphate aldolase, class I: K3721_05215.
- D-Mannose => D-Mannose 6-phosphate. Protein N(pi)-phospho-L-histidine + D-Mannose <=> Protein histidine + D-Mannose 6-phosphate (R02630, EC 2.7.1.191). Catalysed by mannose PTS system EIIA component: K3721_01010.
- L-Fuculose 1-phosphate => (S)-Lactaldehyde + Glycerone phosphate. L-Fuculose 1-phosphate <=> Glycerone phosphate + (S)-Lactaldehyde (R02262, EC 4.1.2.17). Catalysed by L-fuculose-phosphate aldolase: K3721_08465.

[Modules complete in this genome]
- GDP-Man biosynthesis, Fru-6P => GDP-Man (M01000)
